Organism: Colletotrichum tanaceti. Proteins placed by automatic annotation (unreviewed entries).

Sub-pathway: IMP from 5-formamido-1-(5-phospho-D-ribosyl)imidazole-4-carboxamide
Step 1 of 1: IMP cyclohydrolase (EC 3.5.4.10); phosphoribosylaminoimidazolecarboxamide formyltransferase (EC 2.1.2.3). Genes: ADE17 (CTA1_5788, A0A4U6XDB4)
  IMP + H2O = 5-formamido-1-(5-phospho-D-ribosyl)imidazole-4-carboxamide [RHEA:18445]
  (6R)-10-formyltetrahydrofolate + 5-amino-1-(5-phospho-beta-D-ribosyl)imidazole-4-carboxamide = 5-formamido-1-(5-phospho-D-ribosyl)imidazole-4-carboxamide + (6S)-5,6,7,8-tetrahydrofolate [RHEA:22192]

Sub-pathway: N(1)-(5-phospho-D-ribosyl)glycinamide from 5-phospho-alpha-D-ribose 1-diphosphate
Step 1 of 2: amidophosphoribosyltransferase (EC 2.4.2.14). Genes: ade4 (CTA1_1726, A0A4U6X0L0)
  5-phospho-beta-D-ribosylamine + L-glutamate + diphosphate = 5-phospho-alpha-D-ribose 1-diphosphate + L-glutamine + H2O [RHEA:14905]

Sub-pathway: N(2)-formyl-N(1)-(5-phospho-D-ribosyl)glycinamide from N(1)-(5-phospho-D-ribosyl)glycinamide (10-formyl THF route)
Step 1 of 1: phosphoribosylglycinamide formyltransferase 1 (EC 2.1.2.2). Genes: ade5 (CTA1_9917, A0A4U6XV68)
  N(1)-(5-phospho-beta-D-ribosyl)glycinamide + (6R)-10-formyltetrahydrofolate = N(2)-formyl-N(1)-(5-phospho-beta-D-ribosyl)glycinamide + (6S)-5,6,7,8-tetrahydrofolate + H(+) [RHEA:15053]

Sub-pathway: 5-amino-1-(5-phospho-D-ribosyl)imidazole from N(2)-formyl-N(1)-(5-phospho-D-ribosyl)glycinamide
Step 1 of 2: phosphoribosylformylglycinamidine synthase (EC 6.3.5.3). Genes: ade3 (CTA1_7888, A0A4U6XQS6)
  N(2)-formyl-N(1)-(5-phospho-beta-D-ribosyl)glycinamide + L-glutamine + ATP + H2O = 2-formamido-N(1)-(5-O-phospho-beta-D-ribosyl)acetamidine + L-glutamate + ADP + phosphate + H(+) [RHEA:17129]
Step 2 of 2: phosphoribosylformylglycinamidine cyclo-ligase (EC 6.3.3.1). Genes: ADE1 (CTA1_782, A0A4U6XQT8)
  2-formamido-N(1)-(5-O-phospho-beta-D-ribosyl)acetamidine + ATP = 5-amino-1-(5-phospho-beta-D-ribosyl)imidazole + ADP + phosphate + H(+) [RHEA:23032]
Step 2 of 2: phosphoribosylformylglycinamidine cyclo-ligase (EC 6.3.3.1); phosphoribosylamine--glycine ligase (EC 6.3.4.13). Genes: ade1 (CTA1_7432, A0A4U6XUK7)
  2-formamido-N(1)-(5-O-phospho-beta-D-ribosyl)acetamidine + ATP = 5-amino-1-(5-phospho-beta-D-ribosyl)imidazole + ADP + phosphate + H(+) [RHEA:23032]
  5-phospho-beta-D-ribosylamine + glycine + ATP = N(1)-(5-phospho-beta-D-ribosyl)glycinamide + ADP + phosphate + H(+) [RHEA:17453]

Sub-pathway: 5-amino-1-(5-phospho-D-ribosyl)imidazole-4-carboxylate from 5-amino-1-(5-phospho-D-ribosyl)imidazole (carboxylase route)
Step 1 of 1: phosphoribosylaminoimidazole carboxylase (EC 4.1.1.21). Genes: ADE2 (CTA1_7104, A0A4U6XTR1)
  5-amino-1-(5-phospho-D-ribosyl)imidazole-4-carboxylate + H(+) = 5-amino-1-(5-phospho-beta-D-ribosyl)imidazole + CO2 [RHEA:10792]

Sub-pathway: 5-amino-1-(5-phospho-D-ribosyl)imidazole-4-carboxamide from 5-amino-1-(5-phospho-D-ribosyl)imidazole-4-carboxylate
Step 2 of 2: adenylosuccinate lyase (EC 4.3.2.2). Genes: ADE13 (CTA1_73, A0A4U6X9R5)
  N(6)-(1,2-dicarboxyethyl)-AMP = fumarate + AMP [RHEA:16853]
  (2S)-2-[5-amino-1-(5-phospho-beta-D-ribosyl)imidazole-4-carboxamido]succinate = 5-amino-1-(5-phospho-beta-D-ribosyl)imidazole-4-carboxamide + fumarate [RHEA:23920]

Not placed at a step:
Other members. Genes: ADE1 (CTA1_13177, A0A4U6XDS7)

Pathway: IMP biosynthesis via de novo pathway (purine metabolism) in Colletotrichum tanaceti.
